A KEGG organism pathway
Organism: Campylobacter geochelonis (Prokaryotes > Bacteria > Campylobacterota > Campylobacter)
The steps and any description are KEGG's general ones. This genome's genes are matched to them by orthology.

## Reaction sequence 1
1) D-Glucose 1-phosphate => dTDP-glucose. dTTP + D-Glucose 1-phosphate <=> Diphosphate + dTDP-glucose (R02328, EC 2.7.7.24). Catalysed by glucose-1-phosphate thymidylyltransferase: CGEO_0907.
2) dTDP-glucose => dTDP-4-oxo-6-deoxy-D-glucose. dTDP-glucose <=> dTDP-4-oxo-6-deoxy-D-glucose + H2O (R06513, EC 4.2.1.46). Catalysed by dTDP-glucose 4,6-dehydratase: CGEO_0910.
3) dTDP-4-oxo-6-deoxy-D-glucose <=> dTDP-4-dehydro-beta-L-rhamnose (R06514, EC 5.1.3.13). Catalysed by dTDP-4-dehydrorhamnose 3,5-epimerase: CGEO_0908.
4) dTDP-4-dehydro-beta-L-rhamnose => dTDP-L-rhamnose. dTDP-L-rhamnose + NADP+ <=> dTDP-4-dehydro-beta-L-rhamnose + NADPH + H+ (R02777, EC 1.1.1.133). Catalysed by dTDP-4-dehydrorhamnose reductase: CGEO_0909.

Name of this pathway: Polyketide sugar unit biosynthesis - Campylobacter geochelonis
KEGG pathway cgeo00523
Class: Metabolism > Metabolism of terpenoids and polyketides

## Modules complete in this genome
  dTDP-L-Rha biosynthesis, Glc-1P => dTDP-L-Rha (M00793)
